D-Amino acid metabolism - Pseudomonas thivervalensis
KEGG pathway pthv00470
Organism: Pseudomonas thivervalensis (Prokaryotes > Bacteria > other Gammaproteobacteria > Pseudomonas)
Projected from a reference pathway through KEGG orthologs, so not all of it need apply to this organism.
Only part of this genome's gene assignments is listed here.
Class: Metabolism > Metabolism of other amino acids

Reactions
L-Alanine <=> D-Alanine (R00401, EC 5.1.1.1). Catalysed by alanine racemase: alr (CE140_27610).
L-Glutamate <=> D-Glutamate (R00260, EC 5.1.1.3). Catalysed by glutamate racemase: CE140_23290.
LL-2,6-Diaminoheptanedioate <=> meso-2,6-Diaminoheptanedioate (R02735, EC 5.1.1.7). Catalysed by diaminopimelate epimerase: CE140_00235.
meso-2,6-Diaminoheptanedioate => L-Lysine. meso-2,6-Diaminoheptanedioate <=> L-Lysine + CO2 (R00451, EC 4.1.1.20). Catalysed by diaminopimelate decarboxylase: lysA (CE140_27490).
